A KEGG organism pathway
Organism: Corynebacterium afermentans subsp. lipophilum (Prokaryotes > Bacteria > Actinomycetota > Corynebacterium)
Projected from a reference pathway through KEGG orthologs, so not all of it need apply to this organism.

Reactions
- UDP-glucose <=> UDP-glucuronate. UDP-glucose + H2O + 2 NAD+ <=> UDP-glucuronate + 2 NADH + 2 H+ (R00286, EC 1.1.1.22). Catalysed by UDPglucose 6-dehydrogenase: tuaD (CAFEL_09995).
- D-Glucose 1-phosphate => UDP-glucose. UTP + D-Glucose 1-phosphate <=> Diphosphate + UDP-glucose (R00289, EC 2.7.7.9). Catalysed by UTP--glucose-1-phosphate uridylyltransferase: gtaB (CAFEL_03370).
- D-Ribulose 5-phosphate <=> D-Xylulose 5-phosphate (R01529, EC 5.1.3.1). Catalysed by ribulose-phosphate 3-epimerase: rpe (CAFEL_06020).

Name of this pathway: Pentose and glucuronate interconversions - Corynebacterium afermentans subsp. lipophilum
KEGG pathway cafe00040
Class: Metabolism > Carbohydrate metabolism
